Pathway: Starch and sucrose metabolism - Altererythrobacter rubellus
KEGG pathway arue00500
Organism: Altererythrobacter rubellus (Prokaryotes > Bacteria > Alphaproteobacteria > Altererythrobacter)
Derived from the reference map by orthology, which does not show that the pathway is active here.
Only part of this genome's gene assignments is listed here.
Class: Metabolism > Carbohydrate metabolism

## Reactions
  D-Glucose 1-phosphate => UDP-glucose. UTP + D-Glucose 1-phosphate <=> Diphosphate + UDP-glucose (R00289, EC 2.7.7.9). Catalysed by UTP--glucose-1-phosphate uridylyltransferase: galU (QQX03_01160).
  D-Glucose => D-Glucose 6-phosphate. ATP + D-Glucose <=> ADP + D-Glucose 6-phosphate (R00299, EC 2.7.1.2). Catalysed by glucokinase: glk (QQX03_10685).
  D-Glucose 6-phosphate <=> D-Fructose 6-phosphate (R00771, EC 5.3.1.9). Catalysed by glucose-6-phosphate isomerase: pgi (QQX03_08920).
  Cellobiose => D-Glucose. Cellobiose + H2O <=> 2 D-Glucose (R00306, EC 3.2.1.21). Catalysed by beta-glucosidase: QQX03_01390.
  Cellodextrin => Cellobiose + D-Glucose. Cellodextrin + (n-2) H2O <=> (n-2) D-Glucose + Cellobiose (R02887, EC 3.2.1.21). Catalysed by beta-glucosidase: QQX03_01390.
  beta-D-Glucoside => D-Glucose. beta-D-Glucoside + H2O <=> D-Glucose + ROH (R03527, EC 3.2.1.21). Catalysed by beta-glucosidase: QQX03_01390.
